MapMan bin: Amino acid metabolism > biosynthesis > shikimate family > tryptophan > anthranilate synthase heterodimer > subunit beta
Species: Carpinus fangiana
Database: MapMan bin assignment (PLAZA 5.0)
Identifier: 4.1.5.3.1.2
Parent bin: Amino acid metabolism > biosynthesis > shikimate family > tryptophan > anthranilate synthase heterodimer

Genes assigned to this bin (2):
- Cfa015064
- Cfa025268
